AMP biosynthesis via salvage pathway in Endocarpon pusillum

Class: Purine metabolism. Proteins placed by automatic annotation (unreviewed entries).

Sub-pathway: AMP from adenine
Step 1 of 1: adenine phosphoribosyltransferase (EC 2.4.2.7). Genes: APT1 (GJ744_000807, A0A8H7EAC6)
  AMP + diphosphate = 5-phospho-alpha-D-ribose 1-diphosphate + adenine [RHEA:16609]

Sub-pathway: AMP from adenosine
Step 1 of 1: adenosine kinase (EC 2.7.1.20). Genes: GJ744_008929 (A0A8H7AYU1)
  adenosine + ATP = AMP + ADP + H(+) [RHEA:20824]
